# Protein homeostasis > ubiquitin-proteasome system > ubiquitin-fold protein conjugation > ubiquitin conjugation (ubiquitylation) > ubiquitin-ligase E3 activities > U-Box E3 ligase activities > group-III ligase

Organism: Helianthus annuus
Source: MapMan bin assignment (PLAZA 5.0)

Genes assigned to this bin (29):
HanXRQChr16g0514951, HanXRQChr14g0444851, HanXRQChr01g0002131, HanXRQChr15g0494851, HanXRQChr04g0128151, HanXRQChr07g0191711, HanXRQChr02g0050161, HanXRQChr11g0347081, HanXRQChr08g0224641, HanXRQChr12g0365491, HanXRQChr15g0493061, HanXRQChr14g0445341, HanXRQChr01g0025781, HanXRQChr13g0398551, HanXRQChr01g0025771, HanXRQChr06g0168491, HanXRQChr05g0162441, HanXRQChr09g0254051, HanXRQChr14g0431611, HanXRQChr11g0347091, HanXRQChr04g0123641, HanXRQChr08g0224581, HanXRQChr10g0301971, HanXRQChr02g0059801, HanXRQChr12g0366171,
HanXRQChr11g0347061, HanXRQChr02g0053251, HanXRQChr11g0323091, HanXRQChr05g0161711

Identifier: 19.2.2.1.4.2.2
Parent bin: Protein homeostasis > ubiquitin-proteasome system > ubiquitin-fold protein conjugation > ubiquitin conjugation (ubiquitylation) > ubiquitin-ligase E3 activities > U-Box E3 ligase activities
